Pyridoxal 5'-phosphate biosynthesis in Micrococcus endophyticus

Class: Cofactor biosynthesis. Proteins placed by automatic annotation (unreviewed entries).

Member: pyridoxal 5'-phosphate synthase (glutamine hydrolyzing) (EC 4.3.3.6). Genes: pdxS (HDA33_002361, A0A7W9N256)
  aldehydo-D-ribose 5-phosphate + D-glyceraldehyde 3-phosphate + L-glutamine = pyridoxal 5'-phosphate + L-glutamate + phosphate + 3 H2O + H(+) [RHEA:31507]
Member: pyridoxal 5'-phosphate synthase (glutamine hydrolyzing) (EC 4.3.3.6); glutaminase (EC 3.5.1.2). Genes: pdxT (HDA33_002362, A0A7W9JKV1)
  aldehydo-D-ribose 5-phosphate + D-glyceraldehyde 3-phosphate + L-glutamine = pyridoxal 5'-phosphate + L-glutamate + phosphate + 3 H2O + H(+) [RHEA:31507]
  L-glutamine + H2O = L-glutamate + NH4(+) [RHEA:15889]
